A KEGG organism pathway
Organism: Artibeus jamaicensis (Jamaican fruit-eating bat) (Eukaryotes > Animals > Mammals > Chiroptera)
Projected from a reference pathway through KEGG orthologs, so not all of it need apply to this organism.

[Interactions and regulation (reference wiring, genes placed by orthology)]
- NTNG1 binds LRRC4C.
- NTN1 activates DCC and the complex of DCC + UNC5B group (UNC5B, UNC5C, UNC5A, UNC5D).
- DCC activates PLCG1/PLCG2.
- DCC activates PTK2 by phosphorylation.
- DCC binds NCK1.
- NCK1 binds PAK1 group (PAK1, PAK2, PAK3, PAK4, PAK5, PAK6).
- PTK2 activates FYN and SRC.
- SRC activates RAC1 group (RAC1, RAC2, RAC3, 119051762 [RAC1]) and CDC42.
- CDC42 activates PAK1 group and ABLIM2/ABLIM1/ABLIM3.
- RAC1 group activates PAK1 group and ABLIM2/ABLIM1/ABLIM3.
- FYN activates RAC1 group and CDC42.
- FYN inhibits RHOA/119047326 [RHOA]/119059816 [RHOA].
- RHOA/119047326 [RHOA]/119059816 [RHOA] activates ROCK1/ROCK2.
- PLCG1/PLCG2 indirectly activates Calcium cation.
- Calcium cation activates PPP3CB group (PPP3CB, PPP3CA, PPP3CC, PPP3R1, PPP3R2, 119054181 [PPP3R], 119063034 [PPP3R]).
- PPP3CB group activates NFATC2/NFATC3/NFATC4 by dephosphorylation.
- NTNG2 binds LRRC4.
- RGMA activates NEO1.
- RGMA inhibits LRIG2.
- NEO1 activates PTK2.
- NEO1 binds ARHGEF12.
- PTK2 indirectly activates RHOA/119047326 [RHOA]/119059816 [RHOA].
- ROCK1/ROCK2 activates MYL5 group (MYL5, MYL9, 119042370 [MYL12], 119042371 [MYL12]) by phosphorylation.
- LRIG2 binds NEO1.
- PTK2 activates DCC and UNC5B group by phosphorylation.
- UNC5B group binds PTPN11.
- SRC activates DCC and UNC5B group by phosphorylation.
- EFNA1 group (EFNA1, EFNA2, EFNA5, EFNA3, EFNA4) activates RASA1, FYN and EPHA1 group (EPHA1, EPHA2, EPHA3, EPHA4, EPHA5, EPHA6, EPHA7, EPHA8).
- EPHA1 group activates ABL1, RASA1 and NGEF.
- NGEF activates RHOA/119047326 [RHOA]/119059816 [RHOA].
- NGEF inhibits RAC1 group and CDC42.
- RASA1 inhibits HRAS/KRAS/NRAS.
- HRAS/KRAS/NRAS indirectly activates MAPK3/MAPK1.
- ABL1 activates ENAH.
- EFNB1/EFNB2/EFNB3 activates NCK2 and EPHB1 group (EPHB1, EPHB2, EPHB3, EPHB4, EPHB6).
- NCK2 activates PTK2.
- EPHB1 group activates ABL1, RASA1 and NGEF.
- CXCL12 activates CXCR4.
- CXCR4 activates GNAI2/GNAI1/GNAI3.
- SLIT1 activates ROBO2 and ROBO1.
- ROBO1 activates SRGAP3/SRGAP1/SRGAP2 and the complex of NCK2 + PAK1 group.
- The complex of NCK2 + PAK1 group activates RAC1 group.
- SRGAP3/SRGAP1/SRGAP2 inhibits CDC42.
- ROBO2 activates SRGAP3/SRGAP1/SRGAP2 and the complex of NCK2 + PAK1 group.
- SLIT2 activates ROBO2 and ROBO1.
- ROBO3 inhibits ROBO1.
- ABL1 activates ENAH, ROBO2 and ROBO1 by phosphorylation.
- PAK1 group binds NCK2.
- SEMA3B group (SEMA3B, SEMA3F, SEMA3D, SEMA3A, SEMA3G, SEMA3C, SEMA3E) activates NRP1.
- L1CAM activates NRP1.
- FES activates PLXNA3 group (PLXNA3, PLXNA2, PLXNA1, PLXNA4) and DPYSL2 by phosphorylation.
- PLXNA3 group activates RAC1 group.
- PLXNA3 group binds RND1 and NRP1.
- PAK1 group activates LIMK1/LIMK2 by phosphorylation.
- LIMK1/LIMK2 inhibits CFL1/CFL2/128627225 [CFL] by phosphorylation.
- RND1 inhibits RHOA/119047326 [RHOA]/119059816 [RHOA].
- FYN activates PLXNA3 group and CDK5 by phosphorylation.
- CDK5 activates DPYSL2 by phosphorylation.
- RHOD inhibits RND1.
- RHOD binds PLXNA3 group.
- GSK3B activates DPYSL2 by phosphorylation.
- SEMA4F group (SEMA4F, SEMA4A, SEMA4B, SEMA4C, SEMA4G, SEMA4D) activates PLXNB1/PLXNB3/PLXNB2.
- PLXNB1/PLXNB3/PLXNB2 inhibits RAC1 group and RRAS.
- PLXNB1/PLXNB3/PLXNB2 binds MET, RND1 and ARHGEF12.
- RRAS activates RHOA/119047326 [RHOA]/119059816 [RHOA].
- RHOA/119047326 [RHOA]/119059816 [RHOA] indirectly activates RAF1.
- ARHGEF12 activates RHOA/119047326 [RHOA]/119059816 [RHOA].
- RND1 activates RHOA/119047326 [RHOA]/119059816 [RHOA].
- SEMA7A activates PLXNC1 and ITGB1.
- ITGB1 indirectly activates PTK2.
- PTK2 indirectly activates MAPK3/MAPK1.
- SHH activates PTCH1 and BOC.
- PTCH1 activates SMO.
- SMO activates PRKCA.
- SMO indirectly activates Calcium cation.
- Calcium cation activates PRKCA.
- PRKCA activates ILK by phosphorylation.
- BOC activates SMO.
- SMO indirectly activates FYN/SRC by phosphorylation.
- WNT5B/WNT5A activates FZD3 and RYK.
- RYK indirectly activates Calcium cation.
- Calcium cation activates CAMK2D group (CAMK2D, CAMK2G, CAMK2B, CAMK2A).
- FZD3 indirectly activates Calcium cation.
- WNT4 activates FZD3.
- FZD3 indirectly activates PIK3CA group (PIK3CA, PIK3CB, PIK3CD, PIK3R2, PIK3R3, PIK3R1).
- PIK3CA group indirectly activates PDPK1.
- PDPK1 indirectly activates the complex of PRKCZ + PARD6G/PARD6A/PARD6B + PARD3.
- The complex of PRKCZ + PARD6G/PARD6A/PARD6B + PARD3 inhibits GSK3B by phosphorylation.
- The complex of BMP7 + GDF7 activates the complex of BMPR1B + BMPR2.
- The complex of BMPR1B + BMPR2 activates LIMK1.
- LIMK1 inhibits CFL1/CFL2/128627225 [CFL] by phosphorylation.
- TRPC1 group (TRPC1, TRPC3, TRPC4, TRPC5, TRPC6) activates BMPR2.
- PPP3CB group activates SSH3/SSH1/SSH2.
- SSH3/SSH1/SSH2 activates CFL1/CFL2/128627225 [CFL] by dephosphorylation.
- PARD3 binds the complex of PRKCZ + PARD6G/PARD6A/PARD6B.

[Genes]
- WNT4 (119042246): protein Wnt-4 [K00408]
- WNT5B (119045185): protein Wnt-5b isoform X1 [K00444]
- WNT5A (119047017): protein Wnt-5a isoform X1 [K00444]
- PIK3CA (119043036): phosphatidylinositol 4,5-bisphosphate 3-kinase catalytic subunit alpha isoform [K00922; EC 2.7.1.153]
- PIK3CB (119044861): phosphatidylinositol 4,5-bisphosphate 3-kinase catalytic subunit beta isoform isoform X1 [K00922; EC 2.7.1.153]
- PIK3CD (119064089): phosphatidylinositol 4,5-bisphosphate 3-kinase catalytic subunit delta isoform isoform X1 [K00922; EC 2.7.1.153]
- PLCG1 (119063199): 1-phosphatidylinositol 4,5-bisphosphate phosphodiesterase gamma-1 isoform X3 [K01116; EC 3.1.4.11]
- CDK5 (119039289): cyclin-dependent kinase 5 [K02090; EC 2.7.11.22]
- FZD3 (119053028): frizzled-3 [K02329]
- PIK3R2 (119046830): phosphatidylinositol 3-kinase regulatory subunit beta [K02649]
- PIK3R3 (119052227): phosphatidylinositol 3-kinase regulatory subunit gamma isoform X1 [K02649]
- PIK3R1 (119053288): phosphatidylinositol 3-kinase regulatory subunit alpha isoform X1 [K02649]
- PRKCA (119036326): protein kinase C alpha type [K02677; EC 2.7.11.13]
- HRAS (119062206): GTPase HRas isoform X1 [K02833]
- GSK3B (119059198): glycogen synthase kinase-3 beta isoform X1 [K03083; EC 2.7.11.26]
- CXCR4 (119049942): C-X-C chemokine receptor type 4 [K04189]
- PARD3 (119038847): partitioning defective protein 3 [K04237]
- PPP3CB (119038093): serine/threonine-protein phosphatase 2B catalytic subunit beta isoform isoform X1 [K04348; EC 3.1.3.16]
- PPP3CA (119054082): protein phosphatase 3 catalytic subunit alpha isoform X1 [K04348; EC 3.1.3.16]
- PPP3CC (119054654): serine/threonine-protein phosphatase 2B catalytic subunit gamma isoform isoform X1 [K04348; EC 3.1.3.16]
- RASA1 (119052750): Ras GTPase-activating protein 1 [K04352]
- RAF1 (119044815): RAF proto-oncogene serine/threonine-protein kinase [K04366; EC 2.7.11.1]
- MAPK3 (119040930): mitogen-activated protein kinase 3 [K04371; EC 2.7.11.24]
- MAPK1 (119059157): mitogen-activated protein kinase 1 [K04371; EC 2.7.11.24]
- RAC1 (119041500): ras-related C3 botulinum toxin substrate 1 [K04392]
- 119051762: rho-related BTB domain-containing protein 1-like [K04392]
- CDC42 (119042192): cell division control protein 42 homolog isoform X1 [K04393]
- PAK1 (119044299): serine/threonine-protein kinase PAK 1 [K04409; EC 2.7.11.1]
- PAK2 (119050865): serine/threonine-protein kinase PAK 2 [K04410; EC 2.7.11.1]
- RHOA (119036699): transforming protein RhoA [K04513]
- 119047326: LOW QUALITY PROTEIN: transforming protein RhoA-like [K04513]
- 119059816: transforming protein RhoA-like [K04513]
- ROCK1 (119058893): rho-associated protein kinase 1 isoform X1 [K04514; EC 2.7.11.39]
- CAMK2D (119037697): calcium/calmodulin-dependent protein kinase type II subunit delta isoform X4 [K04515; EC 2.7.11.17]
- CAMK2G (119038077): calcium/calmodulin-dependent protein kinase type II subunit gamma isoform X6 [K04515; EC 2.7.11.17]
- CAMK2B (119052888): calcium/calmodulin-dependent protein kinase type II subunit beta isoform X2 [K04515; EC 2.7.11.17]
- CAMK2A (119061401): calcium/calmodulin-dependent protein kinase type II subunit alpha isoform X1 [K04515; EC 2.7.11.17]
- GNAI2 (119036589): guanine nucleotide-binding protein G(i) subunit alpha-2 [K04630]
- GNAI1 (119040343): guanine nucleotide-binding protein G(i) subunit alpha-1 [K04630]
- GNAI3 (119054511): guanine nucleotide-binding protein G(i) subunit alpha-3 isoform X1 [K04630]
- BMPR2 (119055277): bone morphogenetic protein receptor type-2 isoform X1 [K04671; EC 2.7.11.30]
- TRPC1 (119055253): transient receptor potential cation channel subfamily C member 1 [K04964]
- TRPC3 (119037639): transient receptor potential cation channel subfamily C member 3 [K04966]
- TRPC4 (119044394): transient receptor potential cation channel subfamily C member 4 [K04967]
- TRPC5 (119047164): transient receptor potential cation channel subfamily C member 5 [K04968]
- TRPC6 (119058039): transient receptor potential cation channel subfamily C member 6 [K04969]
- MET (119038260): hepatocyte growth factor receptor isoform X1 [K05099; EC 2.7.10.1]
- EPHA1 (119060550): ephrin type-A receptor 1 isoform X1 [K05102; EC 2.7.10.1]
- EPHA2 (119049953): ephrin type-A receptor 2 isoform X1 [K05103; EC 2.7.10.1]
- EPHA3 (119054468): ephrin type-A receptor 3 isoform X1 [K05104; EC 2.7.10.1]
- EPHA4 (119048060): ephrin type-A receptor 4 isoform X1 [K05105; EC 2.7.10.1]
- EPHA5 (119041018): ephrin type-A receptor 5 [K05106; EC 2.7.10.1]
- EPHA6 (119039955): ephrin type-A receptor 6 isoform X1 [K05107; EC 2.7.10.1]
- EPHA7 (119061546): ephrin type-A receptor 7 isoform X1 [K05108; EC 2.7.10.1]
- EPHA8 (119042205): ephrin type-A receptor 8 [K05109; EC 2.7.10.1]
- EPHB1 (119048268): ephrin type-B receptor 1 isoform X1 [K05110; EC 2.7.10.1]
- EPHB2 (119042248): ephrin type-B receptor 2 isoform X1 [K05111; EC 2.7.10.1]
- EPHB3 (119038756): ephrin type-B receptor 3 isoform X1 [K05112; EC 2.7.10.1]
- EPHB4 (119041593): ephrin type-B receptor 4 [K05113; EC 2.7.10.1]
- EPHB6 (119052938): ephrin type-B receptor 6 [K05114; EC 2.7.10.1]
- RYK (119048274): tyrosine-protein kinase RYK isoform X1 [K05128; EC 2.7.10.1]
- EFNA1 (119039785): ephrin-A1 isoform X1 [K05462]
- EFNA2 (119044163): ephrin-A2 isoform X1 [K05462]
- EFNA5 (119044339): ephrin-A5 isoform X1 [K05462]
- EFNA3 (119061805): ephrin-A3 isoform X1 [K05462]
- EFNA4 (119061821): ephrin-A4 isoform X1 [K05462]
- EFNB1 (119040213): ephrin-B [K05463]
- EFNB2 (119047230): ephrin-B [K05463]
- EFNB3 (119053549): ephrin-B [K05463]
- FYN (119044480): tyrosine-protein kinase Fyn isoform X1 [K05703; EC 2.7.10.2]
- SRC (119063248): proto-oncogene tyrosine-protein kinase Src [K05704; EC 2.7.10.2]
- ITGB1 (119043116): integrin beta-1 isoform X2 [K05719]
- PTK2 (119064798): focal adhesion kinase 1 isoform X3 [K05725; EC 2.7.10.2]
- PAK3 (119040297): serine/threonine-protein kinase PAK 3 isoform X1 [K05733; EC 2.7.11.1]
- PAK3 (119041116): serine/threonine-protein kinase PAK 3 [K05733; EC 2.7.11.1]
- PAK4 (119040181): serine/threonine-protein kinase PAK 4 isoform X1 [K05734; EC 2.7.11.1]
- PAK6 (119061312): serine/threonine-protein kinase PAK 6 [K05735; EC 2.7.11.1]
- PAK5 (119042688): serine/threonine-protein kinase PAK 5 [K05736; EC 2.7.11.1]
- LIMK1 (119056355): LIM domain kinase 1 isoform X2 [K05743; EC 2.7.11.1]
- LIMK2 (119064893): LIM domain kinase 2 isoform X1 [K05744; EC 2.7.11.1]
- ENAH (119044440): protein enabled homolog isoform X1 [K05746]
- CFL1 (119041867): cofilin-1 [K05765]
- CFL2 (119042357): cofilin-2 isoform X1 [K05765]
- 128627225: cofilin [K05765]
- SSH3 (119041906): protein phosphatase Slingshot homolog 3 isoform X1 [K05766; EC 3.1.3.16, 3.1.3.48]
- SSH1 (119057488): protein phosphatase Slingshot homolog 1 isoform X1 [K05766; EC 3.1.3.16, 3.1.3.48]
- SSH2 (119062005): protein phosphatase Slingshot homolog 2 isoform X1 [K05766; EC 3.1.3.16, 3.1.3.48]
- PLCG2 (119047103): 1-phosphatidylinositol 4,5-bisphosphate phosphodiesterase gamma-2 [K05859; EC 3.1.4.11]
- PARD6G (119051378): partitioning defective 6 homolog gamma [K06093]
- PARD6A (119061900): partitioning defective 6 homolog alpha isoform X1 [K06093]
- PARD6B (119065343): partitioning defective 6 homolog beta [K06093]
- PTCH1 (119046072): patched 1 [K06225]
- SMO (119065640): smoothened homolog isoform X1 [K06226]
- PPP3R1 (119035024): calcineurin subunit B type 1 isoform X1 [K06268]
- PPP3R2 (119044841): calcineurin subunit B type 2 [K06268]
- 119054181: calcineurin B-like protein 2 [K06268]
- 119063034: calcineurin B-like protein 6 [K06268]
- ILK (119041221): integrin-linked protein kinase isoform X1 [K06272; EC 2.7.11.1]
- PDPK1 (119041006): 3-phosphoinositide-dependent protein kinase 1 [K06276; EC 2.7.11.1]
- SEMA4F (119038371): semaphorin 4 [K06521]
- SEMA4A (119039792): semaphorin 4 [K06521]
- SEMA4B (119049085): semaphorin 4 [K06521]
- SEMA4C (119055995): semaphorin 4 [K06521]
- SEMA4G (119059649): semaphorin 4 [K06521]
- SEMA4D (119063418): semaphorin 4 [K06521]
- SEMA7A (119041315): semaphorin 7 [K06529]
- L1CAM (119053466): neural cell adhesion molecule L1 isoform X1 [K06550]
- PLXNC1 (119046767): plexin C [K06572]
- ABL1 (119059032): tyrosine-protein kinase ABL1 isoform X1 [K06619; EC 2.7.10.2]
- NRP1 (119035896): neuropilin 1 [K06724]
- ROBO1 (119056481): roundabout, axon guidance receptor 1 [K06753]
- ROBO2 (119064178): roundabout, axon guidance receptor 2 [K06754]
- ROBO3 (119041087): roundabout, axon guidance receptor 3 [K06755]
- DCC (119063637): deleted in colorectal carcinoma [K06765]
- NEO1 (119041313): neogenin isoform X1 [K06766]
- PLXNA3 (119053708): plexin A [K06820]
- PLXNA2 (119058022): plexin A [K06820]
- PLXNA1 (119063879): plexin A [K06820]
- PLXNA4 (119064247): plexin A [K06820]
- PLXNB1 (119036562): plexin B [K06821]
- PLXNB3 (119053422): plexin B [K06821]
- PLXNB2 (119060247): plexin B [K06821]
- SLIT1 (119044520): slit 1 [K06838]
- SLIT2 (119045899): slit 2 [K06839]
- SEMA3B (119036592): semaphorin 3 [K06840]
- SEMA3F (119036599): semaphorin 3 [K06840]
- SEMA3D (119037014): semaphorin 3 [K06840]
- SEMA3A (119037028): semaphorin 3 [K06840]
- SEMA3G (119041454): semaphorin 3 [K06840]
- SEMA3C (119043132): semaphorin 3 [K06840]
- SEMA3E (119064624): semaphorin 3 [K06840]
- SEMA5B (119039692): semaphorin 5 [K06841]
- SEMA5A (119049328): semaphorin 5 [K06841]
- SEMA6C (119034899): semaphorin 6 [K06842]
- SEMA6A (119046669): semaphorin 6 [K06842]
- SEMA6D (119057620): semaphorin 6 [K06842]
- SEMA6B (119063740): semaphorin 6 [K06842]
- NTN1 (119063568): netrin 1 [K06843]
- NTN3 (119058222): netrin 3 [K06844]
- NTN4 (119060444): netrin 4 [K06845]
- PTPN11 (119040448): tyrosine-protein phosphatase non-receptor type 11 isoform X1 [K07293; EC 3.1.3.48]
- NCK1 (119044874): NCK adaptor protein 1 [K07365]
- ABLIM2 (119035460): actin-binding LIM protein [K07520]
- ABLIM1 (119040096): actin-binding LIM protein [K07520]
- ABLIM3 (119061363): actin-binding LIM protein [K07520]
- UNC5B (119038126): netrin receptor unc-5 [K07521]
- UNC5C (119045449): netrin receptor unc-5 [K07521]
- UNC5A (119062950): netrin receptor unc-5 [K07521]
- UNC5D (119065018): netrin receptor unc-5 [K07521]
- NTNG1 (119054582): netrin-G1 isoform X1 [K07522]
- LRRC4C (119064487): leucine-rich repeat-containing protein 4C [K07523]
- NGEF (119048334): neuronal guanine nucleotide exchange factor [K07525]
- SRGAP3 (119041404): SLIT-ROBO Rho GTPase activating protein [K07526]
- SRGAP1 (119045543): SLIT-ROBO Rho GTPase activating protein [K07526]
- SRGAP2 (119056857): SLIT-ROBO Rho GTPase activating protein [K07526]
- FES (119052128): tyrosine-protein kinase Fes/Fps [K07527; EC 2.7.10.2]
- DPYSL2 (119065182): dihydropyrimidinase-related protein 2 [K07528]
- RHOD (119041923): rho-related GTP-binding protein RhoD isoform X1 [K07530]
- RND1 (119042197): rho-related GTP-binding protein Rho6 [K07531]
- ARHGEF12 (119055427): rho guanine nucleotide exchange factor 12 isoform X6 [K07532]
- KRAS (119048987): GTPase KRas isoform X1 [K07827]
- NRAS (119041711): GTPase NRas [K07828]
- RRAS (119046000): ras-related protein R-Ras [K07829]
- RAC2 (119060271): ras-related C3 botulinum toxin substrate 2 [K07860]
- RAC3 (119058595): ras-related C3 botulinum toxin substrate 3 isoform X1 [K07861]
- CXCL12 (119044080): stromal cell-derived factor 1 isoform X1 [K10031]
- SHH (119039271): sonic hedgehog [K11988]
- MYL5 (119035521): myosin light chain 5 [K12753]
- MYL9 (119063288): myosin regulatory light polypeptide 9 [K12755]
- 119042370: myosin regulatory light chain 12 [K12757]
- 119042371: myosin regulatory light chain 12 [K12757]
- BMPR1B (119045406): bone morphogenetic protein receptor type-1B isoform X1 [K13578; EC 2.7.11.30]
- LRRC4 (119065631): leucine-rich repeat-containing protein 4 [K16351]
- NTNG2 (119059023): netrin-G2 isoform X1 [K16359]
- BMP7 (119040640): bone morphogenetic protein 7 [K16621]
- NFATC2 (119040619): nuclear factor of activated T-cells, cytoplasmic 2 isoform X1 [K17332]
- NFATC3 (119061858): nuclear factor of activated T-cells, cytoplasmic 3 isoform X1 [K17333]
- NFATC4 (119037304): nuclear factor of activated T-cells, cytoplasmic 4 isoform X1 [K17334]
- ROCK2 (119053927): rho-associated protein kinase 2 isoform X1 [K17388; EC 2.7.11.39]
- PRKCZ (119050546): protein kinase C zeta type isoform X2 [K18952; EC 2.7.11.13]
- NCK2 (119049510): NCK adaptor protein 2 [K19862]
- GDF7 (119054018): growth/differentiation factor 7 [K20013]
- BOC (119043030): brother of CDO [K20020]
- RGMA (119049127): repulsive guidance molecule A [K23096]
- LRIG2 (119054516): leucine-rich repeats and immunoglobulin-like domains protein 2 isoform X1 [K24609]

The pathway described above: Axon guidance - Artibeus jamaicensis (Jamaican fruit-eating bat)
KEGG pathway ajm04360
Class: Organismal Systems > Development and regeneration
